MapMan bin: Protein homeostasis > proteolysis > metallopeptidase activities > aminopeptidase activities > M1-class aminopeptidase activities
Species: Oryza sativa Japonica Group
Database: MapMan bin assignment (MapMan store resource 541)
Identifier: 19.4.5.6.4
Parent bin: Protein homeostasis > proteolysis > metallopeptidase activities > aminopeptidase activities
Child terms with annotated genes: Protein homeostasis > proteolysis > metallopeptidase activities > aminopeptidase activities > M1-class aminopeptidase activities > leucyl aminopeptidase (1); Protein homeostasis > proteolysis > metallopeptidase activities > aminopeptidase activities > M1-class aminopeptidase activities > broad substrate-specificity aminopeptidase (MPA1) (1); Protein homeostasis > proteolysis > metallopeptidase activities > aminopeptidase activities > M1-class aminopeptidase activities > aminopeptidase (APM1) (5)

Protein homeostasis > proteolysis > metallopeptidase activities > aminopeptidase activities > M1-class aminopeptidase activities > leucyl aminopeptidase (1):
LOC4334583

Protein homeostasis > proteolysis > metallopeptidase activities > aminopeptidase activities > M1-class aminopeptidase activities > broad substrate-specificity aminopeptidase (MPA1) (1):
LOC4346337

Protein homeostasis > proteolysis > metallopeptidase activities > aminopeptidase activities > M1-class aminopeptidase activities > aminopeptidase (APM1) (5):
LOC4328737, LOC4345501, LOC4346856, LOC4346854, LOC_Os09g19800
